EMBL GEMs Legionella moravica DSM 19234: Purine and Pyrimidine Biosynthesis
Organism: Legionella moravica DSM 19234
23 reactions and 21 genes.
The model file names no subsystems; reactions are grouped by the subsystem or pathway that their identifiers have in BiGG, VMH, KEGG or MetaCyc, so a group may be only a fragment of its pathway.

1. Aspartate carbamoyltransferase (ASPCT), EC 2.1.3.2
   L-Aspartate + Carbamoyl phosphate -> N-Carbamoyl-L-aspartate + H+ + Phosphate  (cytosol)
   Genes: WP_028383721.1

2. Dihydroorotase (DHORTS), EC 3.5.2.3
   (S)-Dihydroorotate + H2O <-> N-Carbamoyl-L-aspartate + H+  (cytosol)
   Genes: WP_028382884.1

3. CTP synthase (glutamine) (CTPS2), EC 6.3.4.2
   ATP + L-Glutamine + H2O + UTP -> ADP + CTP + L-Glutamate + 2 H+ + Phosphate  (cytosol)
   Genes: WP_028385032.1

4. Dihydoorotic acid dehydrogenase (quinone8) (DHORD2)
   (S)-Dihydroorotate + Ubiquinone-8 -> Orotate + Ubiquinol-8  (cytosol)
   Genes: WP_028383069.1

5. Orotate phosphoribosyltransferase (ORPT), EC 2.4.2.10
   Orotidine 5'-phosphate + Diphosphate <-> Orotate + 5-Phospho-alpha-D-ribose 1-diphosphate  (cytosol)
   Genes: WP_028384132.1

6. Glutamine phosphoribosyldiphosphate amidotransferase (GLUPRT), EC 2.4.2.14
   L-Glutamine + H2O + 5-Phospho-alpha-D-ribose 1-diphosphate -> L-Glutamate + Diphosphate + 5-Phospho-beta-D-ribosylamine  (cytosol)
   Genes: WP_028383461.1

7. Phosphoribosylglycinamide synthase (PRAGSr), EC 6.3.4.13
   ATP + Glycine + 5-Phospho-beta-D-ribosylamine <-> ADP + N1-(5-Phospho-D-ribosyl)glycinamide + H+ + Phosphate  (cytosol)
   Genes: WP_028383462.1

8. Phosphoribosylglycinamide formyltransferase (GARFT), EC 2.1.2.2
   10-Formyltetrahydrofolate + N1-(5-Phospho-D-ribosyl)glycinamide <-> N2-Formyl-N1-(5-phospho-D-ribosyl)glycinamide + H+ + 5,6,7,8-Tetrahydrofolate  (cytosol)
   Genes: WP_028383463.1

9. Phosphoribosylformylglycinamidine synthase (PRFGS), EC 6.3.5.3
   ATP + N2-Formyl-N1-(5-phospho-D-ribosyl)glycinamide + L-Glutamine + H2O -> ADP + 2-(Formamido)-N1-(5-phospho-D-ribosyl)acetamidine + L-Glutamate + H+ + Phosphate  (cytosol)
   Genes: WP_028383457.1 or WP_028383459.1

10. Phosphoribosylaminoimidazole synthase (PRAIS), EC 6.3.3.1
   ATP + 2-(Formamido)-N1-(5-phospho-D-ribosyl)acetamidine -> ADP + 5-amino-1-(5-phospho-D-ribosyl)imidazole + 2 H+ + Phosphate  (cytosol)
   Genes: WP_028383458.1

11. Phosphoribosylaminoimidazolecarboxamide formyltransferase (AICART), EC 2.1.2.3
   10-Formyltetrahydrofolate + 5-Amino-1-(5-Phospho-D-ribosyl)imidazole-4-carboxamide <-> 5-Formamido-1-(5-phospho-D-ribosyl)imidazole-4-carboxamide + 5,6,7,8-Tetrahydrofolate  (cytosol)
   Genes: WP_028383665.1

12. IMP cyclohydrolase (IMPC), EC 3.5.4.10
   H2O + IMP <-> 5-Formamido-1-(5-phospho-D-ribosyl)imidazole-4-carboxamide  (cytosol)
   Genes: WP_028383665.1

13. Dihydroorotic acid (menaquinone-8) (DHORD5)
   (S)-Dihydroorotate + Menaquinone 8 -> Menaquinol 8 + Orotate  (cytosol)
   Genes: WP_028383069.1

14. Dihydoorotic acid dehydrogenase  irreversible (DHORDi), EC 1.3.99.11
   (S)-Dihydroorotate + O2 -> Hydrogen peroxide + Orotate  (cytosol)
   Genes: WP_028383069.1

15. Orotidine-5'-phosphate decarboxylase (OMPDC), EC 4.1.1.23
   H+ + Orotidine 5'-phosphate -> CO2 + UMP  (cytosol)
   Genes: WP_028384532.1

16. Phosphoribosylaminoimidazolesuccinocarboxamide synthase (PRASCSi), EC 6.3.2.6
   5-amino-1-(5-phospho-D-ribosyl)imidazole-4-carboxylate + L-Aspartate + ATP -> (S)-2-[5-Amino-1-(5-phospho-D-ribosyl)imidazole-4-carboxamido]succinate + ADP + H+ + Phosphate  (cytosol)
   Genes: WP_028383460.1

17. Adenylosuccinate lyase (ADSL2r), EC 4.3.2.2
   (S)-2-[5-Amino-1-(5-phospho-D-ribosyl)imidazole-4-carboxamido]succinate <-> 5-Amino-1-(5-Phospho-D-ribosyl)imidazole-4-carboxamide + Fumarate  (cytosol)
   Genes: WP_028385097.1

18. Adenylsuccinate lyase (ADSL1r), EC 4.3.2.2
   N6-(1,2-Dicarboxyethyl)-AMP <-> AMP + Fumarate  (cytosol)
   Genes: WP_028385097.1

19. Adenylosuccinate synthase (ADSS), EC 6.3.4.4
   L-Aspartate + GTP + IMP -> N6-(1,2-Dicarboxyethyl)-AMP + GDP + 2 H+ + Phosphate  (cytosol)
   Genes: WP_028383688.1

20. GMP reductase (GMPR), EC 1.7.1.7
   GMP + 2 H+ + NADPH -> IMP + NADP+ + Ammonium  (cytosol)
   Genes: WP_028382769.1

21. IMP dehydrogenase (IMPD), EC 1.1.1.205
   H2O + IMP + NAD+ -> H+ + NADH + Xanthosine 5'-phosphate  (cytosol)
   Genes: WP_028382769.1 or WP_028383412.1 or WP_028385049.1

22. GMP synthase (GMPS), EC 6.3.5.2
   ATP + Ammonium + Xanthosine 5'-phosphate -> AMP + GMP + 2 H+ + Diphosphate  (cytosol)
   Genes: WP_028383945.1

23. GMP synthase (GMPS2), EC 6.3.5.2
   ATP + L-Glutamine + H2O + Xanthosine 5'-phosphate -> AMP + L-Glutamate + GMP + 2 H+ + Diphosphate  (cytosol)
   Genes: WP_028383413.1 or WP_028383945.1

Genes: WP_028385097.1, WP_028383688.1, WP_028383665.1, WP_028383721.1, WP_028385032.1, WP_028383069.1, WP_028382884.1, WP_028383463.1, WP_028383461.1, WP_028382769.1, WP_028383945.1, WP_028383413.1, WP_028383412.1, WP_028385049.1, WP_028384532.1, WP_028384132.1, WP_028383462.1, WP_028383458.1, WP_028383460.1, WP_028383457.1, WP_028383459.1